Reactions with no subsystem in Saccharina japonica (part 10 of 10)
Subsystem of sjapgem S.japonica carotenoid curated, a genome-scale metabolic model of Saccharina japonica. It holds 1402 reactions and 4039 genes.

- S-adenosyl-L-methionine + a guanine1516 in 16S rRNA → an N2-methylguanine1516 in 16S rRNA + S-adenosyl-L-homocysteine + H+ in the cytosol. 16S rRNA m2G1516 methyltransferase, encoded by SJ19298.
- S-adenosyl-L-methionine + a guanine2069 in 23S rRNA → S-adenosyl-L-homocysteine + an N7-methylguanine2069 in 23S rRNA in the cytosol. 23S rRNA m7G2069 methyltransferase, encoded by SJ10888.
- S-adenosyl-L-methionine + a thiopurine → a thiopurine S-methylether + H+ + S-adenosyl-L-homocysteine in the cytosol. 6-thiopurine transmethylase, encoded by (SJ03061) or (SJ09773).
- a guanine46 in tRNA + S-adenosyl-L-methionine → an N7-methylguanine46 in tRNA + S-adenosyl-L-homocysteine in the cytosol. tRNA m7G46 methyltransferase, encoded by (SJ10735) or (SJ07942) or (SJ05182) or (SJ07059).
- S-adenosyl-L-methionine + a uracil54 in tRNA → a 5-methyluracil54 in tRNA + S-adenosyl-L-homocysteine + H+ in the cytosol. tRNA(m5U54)methyltransferase, encoded by SJ03220.